Cadherin signaling - Photinus pyralis (common eastern firefly)
KEGG pathway ppyr04519
Organism: Photinus pyralis (common eastern firefly) (Eukaryotes > Animals > Insects > Coleoptera)
Projected from a reference pathway through KEGG orthologs, so not all of it need apply to this organism.

[Interactions and regulation (reference wiring, genes placed by orthology)]
The complex of Abi + Hem + Sra-1 activates Arpc5 group (Arpc5, Arpc4, Arpc3A, Arpc1, Arp3, Arp2, Arpc2).
Wnt2 group (Wnt2, 116158998 [WNT4], 116169877 [WNT5], 116163845 [WNT8]) activates the complex of arr + 116179750 [FZD9_10] group (116179750 [FZD9_10], 116174298 [FZD5_8], 116170709 [FZD1_7], 116179696 [FZD4]).
The complex of arr + 116179750 [FZD9_10] group activates dsh.
dsh inhibits the complex of sgg + Axn + 116162770 [APC]/116170535 [APC].
116177895 [CDH23] dissociates from p120ctn and 116175823 [CTNNB1].
p120ctn activates Vav.
p120ctn inhibits Rho1.
Vav activates Cdc42/116171525 [CDC42] and Rac1 group (Rac1, 116166568 [RAC1], 116172802 [RAC1], 116174395 [RAC1]).
Rho1 activates 116171270 [ROCK1].
116171270 [ROCK1] indirectly activates 116176703 [IKBKB]/116176759 [IKBKB].
116175823 [CTNNB1] indirectly activates 116175823 [CTNNB1].
116175823 [CTNNB1] dissociates from 116165553 [CTNNA].
116175823 [CTNNB1] activates the complex of pan + nej.
116165553 [CTNNA] inhibits 116176703 [IKBKB]/116176759 [IKBKB].
sgg inhibits 116175823 [CTNNB1] by phosphorylation.
Axn activates the complex of sgg + 116162770 [APC]/116170535 [APC].
116177895 [CDH23] binds 116175823 [CTNNB1] and p120ctn.
116177895 [CDH23] activates Egfr, 116164364 [FGFR1] and 116167637 [IGF1R]/116182847 [IGF1R].
p120ctn activates RhoGAPp190.
RhoGAPp190 inhibits Rho1.
116175823 [CTNNB1] binds 116165553 [CTNNA].
116165553 [CTNNA] binds jub and 116171606 [AF6] group (116171606 [AF6], 116178534 [TJP1], 116161204 [VCL], 116167668 [ACTN1_4]).
116165553 [CTNNA] activates the complex of kibra + Mer.
jub indirectly activates the complex of scalloped + yki.
jub inhibits the complex of 116163033 [LATS1_2] + 116164733 [MOB1].
The complex of 116163033 [LATS1_2] + 116164733 [MOB1] inhibits the complex of scalloped + yki by phosphorylation.
kibra activates the complex of 116163033 [LATS1_2] + 116164733 [MOB1].
Mer activates the complex of sav + hpo.
The complex of sav + hpo activates 116163033 [LATS1_2] by phosphorylation.
Tao activates lic by phosphorylation.
lic activates 116165879 [P38] by phosphorylation.
116165879 [P38] activates Tao.
Egfr indirectly activates Ras64B group (Ras64B, 116159616 [RRAS2], 116176560 [MRAS], 116166942 [KRAS], 116166954 [KRAS]).
Dsor1 activates rl by phosphorylation.
The complex of Abi + Hem + Sra-1 activates Arpc5 group.
116165852 [ERBIN] inhibits Sur-8.
Sur-8 activates Ras64B group.
116166728 [PCDH15] binds 116177895 [CDH23].
116177895 [CDH23] binds Sans/116167657 [USH1C].
Sans/116167657 [USH1C] binds Myo95E group (Myo95E, Myo31DF, 116180557 [MYO1], 116170318 [MYO7A], 116181745 [MYO7A]).
116177895 [CDH23] binds 116166728 [PCDH15].
116166728 [PCDH15] binds the complex of 116177916 [TMIE] + Cib2.
Wnt2 group activates the complex of arr + 116179750 [FZD9_10] group.
The complex of arr + 116179750 [FZD9_10] group indirectly activates 116175823 [CTNNB1].
116175823 [CTNNB1] activates the complex of pan + nej.
ds binds ft.
ft binds sdt and Gug.
stan binds the complex of stan + Vang.
Vang activates 116160495 [PRICKLE].
116169877 [WNT5] activates the complex of stan + 116179750 [FZD9_10] group.
The complex of stan + 116179750 [FZD9_10] group activates the complex of dsh + dgo.
The complex of dsh + dgo activates DAAM.
The complex of dsh + dgo indirectly activates Rac1 group.
DAAM dissociates from Rho1.
Rho1 indirectly activates bsk.
Rac1 group indirectly activates bsk.

[Genes]
116158998: wingless-type MMTV integration site family, member 4 [K00408]
116169877: wingless-type MMTV integration site family, member 5 [K00444]
Wnt2 (116173749): wingless-type MMTV integration site family, member 7 [K00572]
116163845: wingless-type MMTV integration site family, member 8 [K00714]
116162770: adenomatous polyposis coli homolog [K02085]
116170535: adenomatous polyposis coli protein-like isoform X1 [K02085]
116175823: catenin beta 1 [K02105]
Axn (116178289): axin isoform X1 [K02157]
dsh (116160942): segment polarity protein dishevelled [K02353]
116179696: frizzled 4 [K02354]
116174298: frizzled 5/8 [K02375]
116170709: frizzled 1/7 [K02432]
Rel (116163095): nuclear factor NF-kappa-B p105 subunit [K02580]
116179750: frizzled 9/10 [K02842]
arr (116167973): low-density lipoprotein receptor-related protein 6 [K03068]
sgg (116168407): glycogen synthase kinase 3 beta [K03083; EC 2.7.11.26]
Egfr (116173497): epidermal growth factor receptor [K04361; EC 2.7.10.1]
116164364: fibroblast growth factor receptor 1 [K04362; EC 2.7.10.1]
Dsor1 (116166034): dual specificity mitogen-activated protein kinase kinase dSOR1 [K04368; EC 2.7.12.2]
rl (116176439): mitogen-activated protein kinase 1 isoform X1 [K04371; EC 2.7.11.24]
116166568: ras-related C3 botulinum toxin substrate 1-like [K04392]
116172802: ras-like GTP-binding protein RhoL isoform X1 [K04392]
116174395: ras-like GTP-binding protein RhoL isoform X1 [K04392]
Rac1 (116177981): ras-related protein Rac1 [K04392]
Cdc42 (116171191): cdc42 homolog [K04393]
116171525: cdc42 homolog isoform X1 [K04393]
hpo (116181432): serine/threonine kinase 3 [K04412]
Tao (116161739): thousand and one amino acid protein kinase [K04429; EC 2.7.11.1]
lic (116178175): mitogen-activated protein kinase kinase 3 [K04432; EC 2.7.12.2]
bsk (116178567): stress-activated protein kinase JNK isoform X1 [K04440; EC 2.7.11.24]
116165879: mitogen-activated protein kinase p38b-like [K04441; EC 2.7.11.24]
pan (116175025): transcription factor 7-like 2 [K04491]
nej (116168756): CREB-binding protein isoform X1 [K04498; EC 2.3.1.48]
116160612: presenilin 1 [K04505; EC 3.4.23.-]
Vang (116164376): vang-like [K04510]
116160495: prickle [K04511]
DAAM (116168217): dishevelled associated activator of morphogenesis [K04512]
Rho1 (116158907): ras-like GTP-binding protein Rho1 [K04513]
116171270: Rho-associated protein kinase 1 [K04514; EC 2.7.11.39]
stan (116177128): cadherin EGF LAG seven-pass G-type receptor 1 [K04600]
116167637: insulin-like receptor [K05087; EC 2.7.10.1]
116182847: insulin-like peptide receptor [K05087; EC 2.7.10.1]
dnt (116165472): RYK receptor-like tyrosine kinase [K05128; EC 2.7.10.1]
116168450: gamma-aminobutyric acid receptor alpha-like isoform X1 [K05175]
116158786: gamma-aminobutyric acid receptor subunit pi-like isoform X1 [K05181]
Rdl (116173443): gamma-aminobutyric acid receptor subunit beta isoform X1 [K05181]
116179107: gamma-aminobutyric acid receptor subunit pi-like [K05181]
Gug (116161100): arginine-glutamic acid dipeptide repeats protein [K05628]
116165553: catenin alpha [K05691]
116167668: alpha-actinin, sarcomeric isoform X1 [K05699]
116161204: vinculin [K05700]
116178534: tight junction protein 1 [K05701]
116171606: afadin [K05702]
116181766: focal adhesion kinase 1-like isoform X1 [K05725; EC 2.7.10.2]
Vav (116162824): guanine nucleotide exchange factor VAV [K05730]
RhoGAPp190 (116165662): rho GTPase-activating protein 190 isoform X1 [K05732]
ena (116180137): enabled [K05746]
Sra-1 (116170940): cytoplasmic FMR1 interacting protein [K05749]
Hem (116164875): NCK-associated protein 1 [K05750]
Abi (116166513): abl interactor 2 [K05751]
Arpc5 (116171478): actin-related protein 2/3 complex subunit 5-C [K05754]
Arpc4 (116161599): actin-related protein 2/3 complex subunit 4 [K05755]
Arpc3A (116161237): actin-related protein 2/3 complex subunit 3 [K05756]
Arpc1 (116180855): actin-related protein 2/3 complex subunit 1A-B [K05757]
Arpc2 (116177915): probable actin-related protein 2/3 complex subunit 2 [K05758]
sdt (116160943): MAGUK p55 subfamily member 5 [K06091]
116162340: presenilin enhancer 2 [K06170]
116161004: nicastrin [K06171]
aph-1 (116172542): gamma-secretase subunit APH-1 [K06172]
116160957: serine/threonine-protein phosphatase alpha-2 isoform [K06269; EC 3.1.3.16]
flw (116166839): serine/threonine-protein phosphatase PP1-beta catalytic subunit isoform X1 [K06269; EC 3.1.3.16]
116177181: serine/threonine-protein phosphatase alpha-2 isoform-like [K06269; EC 3.1.3.16]
14-3-3epsilon (116161534): 14-3-3 protein epsilon isoform X1 [K06630]
116164733: MOB kinase activator-like 1 [K06685]
116177895: cadherin 23 [K06813]
116176703: inhibitor of nuclear factor kappa-B kinase subunit alpha-like isoform X1 [K07209; EC 2.7.11.10]
116176759: inhibitor of nuclear factor kappa-B kinase subunit alpha-like isoform X1 [K07209; EC 2.7.11.10]
116166942: ras-like protein 1 [K07827]
116166954: ras-like protein 1 [K07827]
Ras64B (116158774): ras-like protein 2 [K07830]
116159616: ras-like protein 2 [K07830]
116176560: ras-related protein M-Ras-like [K07831]
116163033: serine/threonine-protein kinase LATS1/2 [K08791; EC 2.7.11.1]
scalloped (116163332): transcriptional enhancer factor [K09448]
Myo95E (116177714): unconventional myosin-Ib isoform X1 [K10356]
Myo31DF (116178134): unconventional myosin ID [K10356]
116180557: unconventional myosin IC [K10356]
116170318: myosin-VIIa [K10359]
116181745: myosin-VIIa-like [K10359]
116165852: erbb2-interacting protein [K12796]
14-3-3zeta (116173184): 14-3-3 protein zeta isoform X1 [K16197]
116166728: protocadherin-15 [K16500]
ds (116168760): protocadherin-16/23 [K16507]
ft (116169090): protocadherin Fat 4 [K16669]
jub (116171905): LIM domain-containing protein [K16682]
Mer (116161722): merlin [K16684]
kibra (116169261): protein KIBRA [K16685]
sav (116182382): scaffold protein salvador [K16686]
yki (116165346): transcriptional coactivator YAP1 [K16687]
Arp2 (116180945): actin-related protein 2 isoform X1 [K17260]
Arp3 (116172053): actin-related protein 3 [K18584]
Sur-8 (116167132): leucine-rich repeat protein SHOC2 [K19613]
dgo (116178221): ankyrin repeat domain-containing protein 6 [K21435]
116167657: harmonin [K21877]
Sans (116178421): Usher syndrome type-1G protein [K21878]
p120ctn (116165312): catenin delta-2 [K23491]
Cib2 (116165268): calcium and integrin-binding protein 2 [K23837]
116177916: transmembrane inner ear expressed protein [K23907]
